Organism: Pseudoalteromonas phenolica. Proteins placed by automatic annotation (unreviewed entries).

Member: dTDP-4-dehydrorhamnose 3,5-epimerase (EC 5.1.3.13). Genes: PP2015_419 (A0A0S2JXS8)
  dTDP-4-dehydro-6-deoxy-alpha-D-glucose = dTDP-4-dehydro-beta-L-rhamnose [RHEA:16969]
Member: dTDP-4-dehydrorhamnose reductase (EC 1.1.1.133). Genes: PP2015_48 (A0A0S2JX89)
  dTDP-beta-L-rhamnose + NADP(+) = dTDP-4-dehydro-beta-L-rhamnose + NADPH + H(+) [RHEA:21796]

Pathway: dTDP-L-rhamnose biosynthesis (carbohydrate biosynthesis) in Pseudoalteromonas phenolica.
